EIF5A hypusination in Accipiter nisus

Class: Protein modification. Proteins placed by automatic annotation (unreviewed entries).

Member: deoxyhypusine monooxygenase (EC 1.14.99.29). Genes: DOHH (A0A8B9RZK4)
  [eIF5A protein]-deoxyhypusine + AH2 + O2 = [eIF5A protein]-hypusine + A + H2O [RHEA:14101]
